MapMan bin: Photosynthesis > photophosphorylation > chlororespiration > NADH dehydrogenase-like (NDH) complex > lumen subcomplex L > component PnsL5
Species: Cenchrus purpureus
Database: MapMan bin assignment (PLAZA 5.0)
Identifier: 1.1.8.1.4.5
Parent bin: Photosynthesis > photophosphorylation > chlororespiration > NADH dehydrogenase-like (NDH) complex > lumen subcomplex L

Genes assigned to this bin (2):
- GWHGAORA004171
- GWHGAORA039112
